1336250.3 (emmamglass/ProbioticsAndWomensHealth): fatty acid beta-oxidation II (peroxisome)
Organism: Hallella seregens ATCC 51272
3 reactions and 2 genes.
The model file names no subsystems; reactions are grouped by the subsystem or pathway that their identifiers have in BiGG, VMH, KEGG or MetaCyc, so a group may be only a fragment of its pathway.
Gene identifiers with a prefix, such as fnu:FN1424, appear to be sequence matches in KEGG and can belong to other species.

1. Acyl-Coa Oxidase, EC 1.3.3.6
   Hexanoyl-CoA + O2 → (2E)-Hexenoyl-CoA + H2O2  (cytosol)
   Genes: fnu:FN1424 or lbj:LBJ_1648

2. Acyl-Coa Oxidase, EC 1.3.3.6
   Myristoyl-CoA + O2 → (2E)-Tetradecenoyl-CoA + H2O2  (cytosol)
   Genes: lbj:LBJ_1648

3. Acyl-Coa Oxidase, EC 1.3.3.6
   O2 + Palmitoyl-CoA → (2E)-Hexadecenoyl-CoA + H2O2  (cytosol)
   Genes: lbj:LBJ_1648